# Base excision repair - Stenotrophomonas aracearum
KEGG pathway sarc03410
Organism: Stenotrophomonas aracearum (Prokaryotes > Bacteria > other Gammaproteobacteria > Stenotrophomonas)
Derived from the reference map by orthology, which does not show that the pathway is active here.
Only part of this genome's gene assignments is listed here.
Class: Genetic Information Processing > Replication and repair

Base excision repair (BER) is the predominant DNA damage repair pathway for the processing of small base lesions, derived from oxidation and alkylation damages. BER is normally defined as DNA repair initiated by lesion-specific DNA glycosylases and completed by either of the two sub-pathways: short-patch BER where only one nucleotide is replaced and long-patch BER where 2-13 nucleotides are replaced. Each sub-pathway of BER relies on the formation of protein complexes that assemble at the site of the DNA lesion and facilitate repair in a coordinated fashion. This process of complex formation appears to provide an increase in specificity and efficiency to the BER pathway, thereby facilitating the maintenance of genome integrity by preventing the accumulation of highly toxic repair intermediates.

## Genes
  ligA (PDM28_11870): DNA ligase (NAD+) [K01972; EC 6.5.1.2]
  polA (PDM28_18705): DNA polymerase I [K02335; EC 2.7.7.7]
  mutY (PDM28_07575): A/G-specific adenine glycosylase [K03575; EC 3.2.2.31]
  ung (PDM28_17240): uracil-DNA glycosylase [K03648; EC 3.2.2.27]
  recJ (PDM28_08465): single-stranded-DNA-specific exonuclease [K07462; EC 3.1.-.-]
  mutM (PDM28_00575): formamidopyrimidine-DNA glycosylase [K10563; EC 3.2.2.23, 4.2.99.18]
  nth (PDM28_06680): endonuclease III [K10773; EC 3.2.2.-, 4.2.99.18]
  PDM28_06205: helix-turn-helix domain-containing protein [K13529; EC 3.2.2.21]
